One subsystem of EMBL GEMs Sinomonas atrocyanea KCTC 3377, a genome-scale metabolic model of Sinomonas atrocyanea KCTC 3377: 3 reactions and 2 genes.
The model file names no subsystems; reactions are grouped by the subsystem or pathway that their identifiers have in BiGG, VMH, KEGG or MetaCyc, so a group may be only a fragment of its pathway.

reaction | equation | compartment | EC | gene rule | PMID
Acetoin dehydrogenase | Nicotinamide adenine dinucleotide + R Acetoin => H+ + Nicotinamide adenine dinucleotide - reduced + Diacetyl | cytosol | 1.1.1.303 | WP_066495797.1 | -
Acetoin dehydrogenase | Nicotinamide adenine dinucleotide phosphate + R Acetoin => H+ + Nicotinamide adenine dinucleotide phosphate - reduced + Diacetyl | cytosol | - | WP_066495797.1 | -
HCO3 equilibration reaction | CO2 + H2O <=> H+ + Bicarbonate | cytosol | 4.2.1.1 | WP_066496924.1 (can also be spontaneous) | -

Genes: WP_066495797.1, WP_066496924.1

Subsystem: Butanoate metabolism